One subsystem of AGORA2 Bacteroides uniformis str 3978 T3 i, a genome-scale metabolic model of Bacteroides uniformis str 3978 T3 i, version 2.01: 15 reactions and 28 genes.

- D-Fructose 1-phosphate <=> Dihydroxyacetone phosphate + D-Glyceraldehyde in the cytosol. D-Fructose 1-Phosphate D-Glyceraldehyde-3-Phosphate-Lyase (EC 4.1.2.13), encoded by M093_RS12660.
- L-Rhamnulose 1-phosphate <=> Dihydroxyacetone phosphate + (S)-lactaldehyde in the cytosol. Rhamnulose-1-phosphate aldolase (EC 4.1.2.19), encoded by M093_RS14570.
- ATP + D-Mannose => ADP + proton + D-Mannose 6-phosphate in the cytosol. Hexokinase (D-Mannose:ATP) (EC 2.7.1.1, 2.7.1.7), no gene assigned.
- D-Mannose 6-phosphate <=> D-Fructose 6-phosphate in the cytosol. Mannose-6-Phosphate Isomerase (EC 5.3.1.8), encoded by M093_RS04075 or M093_RS15975.
- D-Mannose 1-phosphate <=> D-Mannose 6-phosphate in the cytosol. Phosphomannomutase (EC 5.4.2.8), encoded by M093_RS16485.
- GDP + proton + D-Mannose 1-phosphate => GDP-alpha-D-mannose(2-) + hydrogenphosphate in the cytosol. Mannose-1-Phosphate Guanylyltransferase (GDP) (EC 2.7.7.22), encoded by M093_RS09350 or M093_RS20375 or M093_RS03445.
- GDP-alpha-D-mannose(2-) => GDP-4-dehydro-6-deoxy-alpha-D-mannose(2-) + Water in the cytosol. GDP-D-Mannose Dehydratase (EC 4.2.1.47), encoded by M093_RS08305 or M093_RS17235 or M093_RS04375 or M093_RS09340 or M093_RS05120 or M093_RS03695.
- GDP-4-dehydro-6-deoxy-alpha-D-mannose(2-) + proton + Nicotinamide adenine dinucleotide phosphate - reduced => GDP-L-fucose(2-) + Nicotinamide adenine dinucleotide phosphate in the cytosol. GDP-L-Fucose Synthase (EC 1.1.1.271), encoded by M093_RS17240 or M093_RS04385 or M093_RS03700 or M093_RS05115 or M093_RS09345.
- Water + mannotriose (beta-1,4) <=> D-Galactose + Melibiose in the cytosol. Alpha-galactosidase (EC 3.2.1.22), encoded by M093_RS16730 or M093_RS05245 or M093_RS01450.
- D-Psicose <=> D-Fructose in the cytosol. D-psicose 3-epimerase, no gene assigned.
- ATP + D-Fructose => ADP + D-Fructose 6-phosphate + proton in the cytosol. Hexokinase (D-Fructose:ATP) (EC 2.7.1.1, 2.7.1.4), encoded by M093_RS02785 or M093_RS13670.
- D-glucose <=> D-Fructose in the cytosol. xylose isomerase (EC 5.3.1.5), encoded by M093_RS07135.
- L-Rhamnose <=> L-Rhamnulose in the cytosol. L-rhamnose isomerase (EC 5.3.1.14), encoded by M093_RS14580.
- ATP + L-Rhamnulose => ADP + proton + L-Rhamnulose 1-phosphate in the cytosol. rhamnulokinase (EC 2.7.1.5), encoded by M093_RS14585.
- Nicotinamide adenine dinucleotide + D-glucitol => D-Fructose + proton + Nicotinamide adenine dinucleotide - reduced in the cytosol. D-Sorbitol Dehydrogenase (D-Fructose Producing) (EC 1.1.1.14, 1.1.1.15), encoded by M093_RS09670.

Subsystem: Fructose and mannose metabolism